A KEGG organism pathway
Organism: Hydrogenophaga sp. SNF1 (Prokaryotes > Bacteria > Betaproteobacteria > Hydrogenophaga)
The steps and any description are KEGG's general ones. This genome's genes are matched to them by orthology.

## Reactions
  Ethylbenzene => Styrene. Ethylbenzene <=> Styrene + 2 H+ (R05424, EC 1.14.12.12). Catalysed by naphthalene 1,2-dioxygenase ferredoxin component: SOM08_19175.
  Ethylbenzene => (S)-1-Phenylethanol. Ethylbenzene + Oxygen + NADH + H+ <=> (S)-1-Phenylethanol + NAD+ + H2O (R05425, EC 1.14.12.12). Catalysed by naphthalene 1,2-dioxygenase ferredoxin component: SOM08_19175.
  Acetophenone => 2-Hydroxyacetophenone. 2 Acetophenone + Oxygen <=> 2 2-Hydroxyacetophenone (R05427, EC 1.14.12.12). Catalysed by naphthalene 1,2-dioxygenase ferredoxin component: SOM08_19175.
  Benzoylacetyl-CoA => Acetyl-CoA + Benzoyl-CoA. Benzoylacetyl-CoA + CoA <=> Benzoyl-CoA + Acetyl-CoA (R05506, EC 2.3.1.16). Catalysed by acetyl-CoA acyltransferase: SOM08_14575, SOM08_18100.
  (S)-1-Phenylethanol => Acetophenone. (S)-1-Phenylethanol + Oxygen + NADH + H+ <=> Acetophenone + NAD+ + 2 H2O (R05426, EC 1.14.12.12). Catalysed by naphthalene 1,2-dioxygenase ferredoxin component: SOM08_19175.

This pathway is Ethylbenzene degradation - Hydrogenophaga sp. SNF1.
KEGG pathway hydr00642
Class: Metabolism > Xenobiotics biodegradation and metabolism
